L-asparagine biosynthesis in Aeromonas molluscorum 848

Class: Amino-acid biosynthesis. Proteins placed by automatic annotation (unreviewed entries).

Sub-pathway: L-asparagine from L-aspartate (ammonia route)
Step 1 of 1: aspartate--ammonia ligase (EC 6.3.1.1). Genes: asnA (G113_07483, R1HBC6)
  L-aspartate + NH4(+) + ATP = L-asparagine + AMP + diphosphate + H(+) [RHEA:11372]
